Pathway: Mismatch repair - Carettochelys insculpta (pitted-shelled turtle)
KEGG pathway ciz03430
Organism: Carettochelys insculpta (pitted-shelled turtle) (Eukaryotes > Animals > Reptiles > Testudines)
Derived from the reference map by orthology, which does not show that the pathway is active here.
Only part of this genome's gene assignments is listed here.
Class: Genetic Information Processing > Replication and repair

DNA mismatch repair (MMR) is a highly conserved biological pathway that plays a key role in maintaining genomic stability. MMR corrects DNA mismatches generated during DNA replication, thereby preventing mutations from becoming permanent in dividing cells. MMR also suppresses homologous recombination and was recently shown to play a role in DNA damage signaling. Defects in MMR are associated with genome-wide instability, predisposition to certain types of cancer including HNPCC, resistance to certain chemotherapeutic agents, and abnormalities in meiosis and sterility in mammalian systems. The Escherichia coli MMR pathway has been extensively studied and is well characterized. In E. coli, the mismatch-activated MutS-MutL-ATP complex licenses MutH to incise the nearest unmethylated GATC sequence. UvrD and an exonuclease generate a gap. This gap is filled by pol III and DNA ligase. The GATC sites are then methylated by Dam. Several human MMR proteins have been identified based on their homology to E. coli MMR proteins. These include human homologs of MutS and MutL. Although E. coli MutS and MutL proteins are homodimers, human MutS and MutL homologs are heterodimers. The role of hemimethylated dGATC sites as a signal for strand discrimination is not conserved from E. coli to human. Human MMR is presumed to be nick-directed in vivo, and is thought to discriminate daughter and template strands using a strand-specific nick.

Genes
POLD1 (142024264): (RefSeq) DNA polymerase delta catalytic subunit isoform X1 [K02327; EC 2.7.7.7]
POLD2 (142004189): DNA polymerase delta subunit 2 [K02328]
SSBP1 (142007232): single-strand DNA-binding protein [K03111]
POLD3 (142001314): DNA polymerase delta subunit 3 [K03504]
POLD4 (142014038): DNA polymerase delta subunit 4 [K03505]
PCNA (142004163): proliferating cell nuclear antigen [K04802]
RPA1 (142023019): replication factor A1 [K07466]
MLH1 (142009720): DNA mismatch repair protein MLH1 [K08734]
MSH2 (142010315): DNA mismatch repair protein MSH2 [K08735]
MSH3 (142013673): DNA mismatch repair protein MSH3 [K08736]
MSH6 (142011113): DNA mismatch repair protein MSH6 [K08737]
MLH3 (142014339): DNA mismatch repair protein MLH3 [K08739]
RPA3 (142007981): replication factor A3 [K10740]
LIG1 (142025199): (RefSeq) DNA ligase 1 isoform X1 [K10747; EC 6.5.1.1, 6.5.1.6, 6.5.1.7]
RFC1 (142012444): replication factor C subunit 1 [K10754]
RFC4 (142018574): replication factor C subunit 2/4 [K10755]
RFC2 (142023231): replication factor C subunit 2/4 [K10755]
RFC3 (142009045): replication factor C subunit 3/5 [K10756]
RFC5 (142022618): replication factor C subunit 3/5 [K10756]
PMS2 (142021460): DNA mismatch repair protein PMS2 [K10858]
